Xylan Metabolism in Xiangella phaseoli CGMCC 4 7038
Subsystem of EMBL GEMs Xiangella phaseoli CGMCC 4 7038, a genome-scale metabolic model of Xiangella phaseoli CGMCC 4 7038. It holds 6 reactions and 4 genes.
The model file names no subsystems; reactions are grouped by the subsystem or pathway that their identifiers have in BiGG, VMH, KEGG or MetaCyc, so a group may be only a fragment of its pathway.

reaction | equation | compartment | EC | gene rule | PMID
GLCURS1: Alpha-glucuronidase, de-branching xylan | H2O + Xylan (4 backbone units, 1 glcur side chain) ⇌ D-Glucuronate + Xylotetraose | cytosol | - | WP_092377575.1 | -
XYLOS1: Exo-xylosidase | 3 H2O + Xylotetraose ⇌ 4 D-Xylose | cytosol | - | WP_092380188.1 | -
XYLOS2: Exo-xylosidase | 2 H2O + Xylotriose ⇌ 3 D-Xylose | cytosol | - | WP_092380188.1 | -
XYLOS3: Exo-xylosidase | H2O + Xylobiose ⇌ 2 D-Xylose | cytosol | - | WP_092380188.1 | -
XYL2e: Xylanase (endo-acting) (extracellular) | H2O + Xylan (12 backbone units, 3 glcur side chain) → Xylan (4 backbone units, 1 glcur side chain) + Xylan (8 backbone units, 2 glcur side chain) | extracellular space | - | WP_092374098.1 or WP_092374277.1 | -
XYLe: Xylanase (endo-acting) (extracellular) | H2O + Xylan (8 backbone units, 2 glcur side chain) → 2 Xylan (4 backbone units, 1 glcur side chain) | extracellular space | - | WP_092374098.1 or WP_092374277.1 | -